A KEGG organism pathway
Organism: Acinetobacter schindleri (Prokaryotes > Bacteria > other Gammaproteobacteria > Acinetobacter)
Derived from the reference map by orthology, which does not show that the pathway is active here.
Only part of this genome's gene assignments is listed here.

## Reaction sequence 1
(1) Catechol => cis,cis-Muconate. Catechol + Oxygen <=> cis,cis-Muconate (R00817, EC 1.13.11.1). Catalysed by catechol 1,2-dioxygenase: catA (AsACE_CH01473).
(2) cis,cis-Muconate <=> (S)-5-Oxo-2,5-dihydrofuran-2-acetate (R06989, EC 5.5.1.1). Catalysed by muconate cycloisomerase: catB (AsACE_CH01471).
(3) (S)-5-Oxo-2,5-dihydrofuran-2-acetate <=> 2-Oxo-2,3-dihydrofuran-5-acetate (R06990, EC 5.3.3.4). Catalysed by muconolactone D-isomerase: catC (AsACE_CH01472).
(4) 2-Oxo-2,3-dihydrofuran-5-acetate => 3-Oxoadipate. 2-Oxo-2,3-dihydrofuran-5-acetate + H2O <=> 3-Oxoadipate (R02991, EC 3.1.1.24). Catalysed by 3-oxoadipate enol-lactonase: pcaD (AsACE_CH01482).

## Further reactions
* Cyclohexane-1-carboxylate => trans-4-Hydroxycyclohexanecarboxylate. Cyclohexane-1-carboxylate + 2 Reduced ferredoxin + Oxygen + 2 H+ <=> trans-4-Hydroxycyclohexanecarboxylate + 2 Oxidized ferredoxin + H2O (R13327, EC 1.14.15.40). Catalysed by 3-phenylpropionate/trans-cinnamate dioxygenase ferredoxin reductase component: hcaD (AsACE_CH00363); ferredoxin, 2Fe-2S: fdx (AsACE_CH01252).
* 2-Hydroxymuconate semialdehyde => 2-Hydroxy-2,4-pentadienoate. 2-Hydroxy-2,4-pentadienoate + Formate <=> 2-Hydroxymuconate semialdehyde + H2O (R02604, EC 3.7.1.9). Catalysed by 2-hydroxymuconate-semialdehyde hydrolase: AsACE_CH00356.
* 2-Hydroxy-2,4-pentadienoate => 4-Hydroxy-2-oxopentanoate. 2-Hydroxy-2,4-pentadienoate + H2O <=> 4-Hydroxy-2-oxopentanoate (R02601, EC 4.2.1.80). Catalysed by 2-keto-4-pentenoate hydratase: mhpD (AsACE_CH00350).
* 4-Hydroxy-2-oxopentanoate => Acetaldehyde + Pyruvate. Acetaldehyde + Pyruvate <=> 4-Hydroxy-2-oxopentanoate (R00750, EC 4.1.3.39). Catalysed by 4-hydroxy-2-oxovalerate/4-hydroxy-2-oxohexanoate aldolase: nahM (AsACE_CH00352).
* 3-Oxoadipate => 3-Oxoadipyl-CoA. Succinyl-CoA + 3-Oxoadipate <=> Succinate + 3-Oxoadipyl-CoA (R02990, EC 2.8.3.6). Catalysed by 3-oxoadipate CoA-transferase, alpha subunit: pcaI-1 (AsACE_CH01451), pcaI-2 (AsACE_CH01479); 3-oxoadipate CoA-transferase, beta subunit: pcaJ-1 (AsACE_CH01450), pcaJ-2 (AsACE_CH01480).
* 3-Oxoadipyl-CoA => Succinyl-CoA + Acetyl-CoA. Succinyl-CoA + Acetyl-CoA <=> CoA + 3-Oxoadipyl-CoA (R00829, EC 2.3.1.16, 2.3.1.174). Catalysed by acetyl-CoA acyltransferase: fadA-1 (AsACE_CH00215); 3-oxoadipyl-CoA thiolase: pcaF-2 (AsACE_CH01481).
* 2-Carboxy-2,5-dihydro-5-oxofuran-2-acetate <=> 2-Oxo-2,3-dihydrofuran-5-acetate. 2-Carboxy-2,5-dihydro-5-oxofuran-2-acetate <=> 2-Oxo-2,3-dihydrofuran-5-acetate + CO2 (R03470, EC 4.1.1.44). Catalysed by 4-carboxymuconolactone decarboxylase: pcaC (AsACE_CH00972).
* 3-Hydroxypimeloyl-CoA => 3-Oxopimeloyl-CoA. 3-Hydroxypimeloyl-CoA + NAD+ <=> 3-Oxopimeloyl-CoA + NADH + H+ (R05305, EC 1.1.1.35). Catalysed by 3-hydroxyacyl-CoA dehydrogenase / enoyl-CoA hydratase / 3-hydroxybutyryl-CoA epimerase: fadJ (AsACE_CH02252); 3-hydroxyacyl-CoA dehydrogenase / enoyl-CoA hydratase / 3-hydroxybutyryl-CoA epimerase / enoyl-CoA isomerase: fadB (AsACE_CH00216).
* 3-Oxopimeloyl-CoA => Glutaryl-CoA. 3-Oxopimeloyl-CoA + CoA <=> Glutaryl-CoA + Acetyl-CoA (R05586, EC 2.3.1.16). Catalysed by acetyl-CoA acyltransferase: fadA-1.
* Glutaryl-CoA => Crotonoyl-CoA. Glutaryl-CoA + Electron-transferring flavoprotein <=> Crotonoyl-CoA + Reduced electron-transferring flavoprotein + CO2 (R02488, EC 1.3.8.6). Catalysed by glutaryl-CoA dehydrogenase: gcdH-1 (AsACE_CH01453), gcdH-2 (AsACE_CH02009).
* Crotonoyl-CoA => (S)-3-Hydroxybutanoyl-CoA. (S)-3-Hydroxybutanoyl-CoA <=> Crotonoyl-CoA + H2O (R03026, EC 4.2.1.17). Catalysed by 3-hydroxyacyl-CoA dehydrogenase / enoyl-CoA hydratase / 3-hydroxybutyryl-CoA epimerase: fadJ; 3-hydroxyacyl-CoA dehydrogenase / enoyl-CoA hydratase / 3-hydroxybutyryl-CoA epimerase / enoyl-CoA isomerase: fadB.
* (S)-3-Hydroxybutanoyl-CoA => Acetoacetyl-CoA. (S)-3-Hydroxybutanoyl-CoA + NADP+ <=> Acetoacetyl-CoA + NADPH + H+ (R01976, EC 1.1.1.157). Catalysed by 3-hydroxybutyryl-CoA dehydrogenase: AsACE_CH01445.
* Acetoacetyl-CoA => Acetyl-CoA. 2 Acetyl-CoA <=> CoA + Acetoacetyl-CoA (R00238, EC 2.3.1.16). Catalysed by acetyl-CoA acyltransferase: fadA-1.
* Benzoate => (1R,6S)-1,6-Dihydroxycyclohexa-2,4-diene-1-carboxylate. Benzoate + NADH + H+ + Oxygen <=> (1R,6S)-1,6-Dihydroxycyclohexa-2,4-diene-1-carboxylate + NAD+ (R05621, EC 1.14.12.10). Catalysed by benzoate/toluate 1,2-dioxygenase subunit alpha: benA (AsACE_CH01474); benzoate/toluate 1,2-dioxygenase subunit beta: benB (AsACE_CH01475); benzoate/toluate 1,2-dioxygenase reductase component: benC (AsACE_CH01476).
* (1R,6S)-1,6-Dihydroxycyclohexa-2,4-diene-1-carboxylate => Catechol. (1R,6S)-1,6-Dihydroxycyclohexa-2,4-diene-1-carboxylate + NAD+ <=> Catechol + NADH + CO2 + H+ (R00813, EC 1.3.1.25). Catalysed by dihydroxycyclohexadiene carboxylate dehydrogenase: benD (AsACE_CH01477).
* Benzoate => (1R,6S)-1,6-Dihydroxycyclohexa-2,4-diene-1-carboxylate. Benzoate + NADPH + H+ + Oxygen <=> (1R,6S)-1,6-Dihydroxycyclohexa-2,4-diene-1-carboxylate + NADP+ (R05622, EC 1.14.12.10). Catalysed by benzoate/toluate 1,2-dioxygenase subunit alpha: benA; benzoate/toluate 1,2-dioxygenase subunit beta: benB; benzoate/toluate 1,2-dioxygenase reductase component: benC.

This pathway is Benzoate degradation - Acinetobacter schindleri.
KEGG pathway asj00362
Class: Metabolism > Xenobiotics biodegradation and metabolism

## Modules complete in this genome
* Benzoate degradation, benzoate => catechol / methylbenzoate => methylcatechol (M00551)
* Catechol ortho-cleavage, catechol => 3-oxoadipate (M00568)
